One subsystem of EMBL GEMs Prosthecobacter debontii ATCC 700200, a genome-scale metabolic model of Prosthecobacter debontii ATCC 700200: 12 reactions and 10 genes.
The model file names no subsystems; reactions are grouped by the subsystem or pathway that their identifiers have in BiGG, VMH, KEGG or MetaCyc, so a group may be only a fragment of its pathway.

1. Glycerol-3-phosphate dehydrogenase (ubiquinone-8)
   Glycerol 3-phosphate + Ubiquinone-8 -> Dihydroxyacetone phosphate + Ubiquinol-8  (cytosol)
   Genes: WP_078813011.1

2. Glycerol-3-phosphate dehydrogenase (menaquinone-8)
   Glycerol 3-phosphate + Menaquinone 8 -> Dihydroxyacetone phosphate + Menaquinol 8  (cytosol)
   Genes: WP_078813011.1

3. Glucose dehydrogenase (ubiquinone-8 as acceptor) (periplasm)
   Ubiquinone-8 [cytosol] + D-Glucose [periplasm] + H2O [periplasm] -> Ubiquinol-8 [cytosol] + D-Gluconate [periplasm] + H+ [periplasm]
   Genes: WP_078814639.1

4. NADH dehydrogenase (menaquinone-8 & 0 protons)
   H+ + Menaquinone 8 + NADH -> Menaquinol 8 + NAD+  (cytosol)
   Genes: WP_078811423.1 or WP_078811477.1 or WP_078812540.1

5. NADH dehydrogenase (ubiquinone-8 )
   H+ + NADH + Ubiquinone-8 -> NAD+ + Ubiquinol-8  (cytosol)
   Genes: WP_078811477.1 or WP_078812540.1

6. NADPH Quinone Reductase (Ubiquinone-8)
   H+ + NADPH + Ubiquinone-8 -> NADP+ + Ubiquinol-8  (cytosol)
   Genes: WP_078813548.1

7. NADPH Quinone Reductase (Menaquinone-8)
   H+ + Menaquinone 8 + NADPH -> Menaquinol 8 + NADP+  (cytosol)
   Genes: WP_078811423.1

8. QRr
   H+ + NADPH + Ubiquinone -> NADP+ + Ubiquinol  (cytosol)
   Genes: WP_078813548.1

9. Thioredoxin reductase (NADPH), EC 1.8.1.9
   H+ + NADPH + Oxidized thioredoxin -> NADP+ + Reduced thioredoxin  (cytosol)
   Genes: WP_078811764.1 or WP_078812167.1 or WP_078813879.1 or (WP_078813879.1 and WP_078815085.1)

10. Glycerol-3-phosphate dehydrogenase (demethylmenaquinone-8), EC 1.1.99.5
   2-Demethylmenaquinone 8 + Glycerol 3-phosphate -> 2-Demethylmenaquinol 8 + Dihydroxyacetone phosphate  (cytosol)
   Genes: WP_078813011.1

11. Trimethylamine N-oxide reductase (demethylmenaquinol 8)
   2-Demethylmenaquinol 8 [cytosol] + H+ [extracellular space] + Trimethylamine N-oxide [extracellular space] -> 2-Demethylmenaquinone 8 [cytosol] + H2O [extracellular space] + Trimethylamine [extracellular space]

12. NADH dehydrogenase (demethylmenaquinone-8 & 0 protons)
   2-Demethylmenaquinone 8 + H+ + NADH -> 2-Demethylmenaquinol 8 + NAD+  (cytosol)
   Genes: WP_078811477.1 or WP_078812540.1

Subsystem: Oxidative Phosphorylation